A KEGG organism pathway
Organism: Mya arenaria (softshell) (Eukaryotes > Animals > other Protostomes > Mollusks)
The steps and any description are KEGG's general ones. This genome's genes are matched to them by orthology.
Only part of this genome's gene assignments is listed here.

Reactions:
* Ammonia => L-Glutamine. ATP + L-Glutamate + Ammonia <=> ADP + Orthophosphate + L-Glutamine (R00253, EC 6.3.1.2). Catalysed by glutamine synthetase: 128224287.
* L-Glutamate <=> Ammonia. L-Glutamate + NAD+ + H2O <=> 2-Oxoglutarate + Ammonia + NADH + H+ (R00243, EC 1.4.1.3). Catalysed by glutamate dehydrogenase (NAD(P)+): 128222069.
* L-Glutamate <=> Ammonia. L-Glutamate + NADP+ + H2O <=> 2-Oxoglutarate + Ammonia + NADPH + H+ (R00248, EC 1.4.1.3). Catalysed by glutamate dehydrogenase (NAD(P)+): 128222069.
* L-Glutamine => L-Glutamate. 2 L-Glutamate + NAD+ <=> L-Glutamine + 2-Oxoglutarate + NADH + H+ (R00093, EC 1.4.1.14). Catalysed by glutamate synthase (NADH): 128237296.
* CO2 => HCO3-. HCO3- + H+ <=> CO2 + H2O (R10092, EC 4.2.1.1). Catalysed by carbonic anhydrase: 128223789, 128224661; carbonic anhydrase: 128220533; carbonic anhydrase 2: 128223788, 128224660, 128231076, 128242134.

This pathway is Nitrogen metabolism - Mya arenaria (softshell).
KEGG pathway maea00910
Class: Metabolism > Energy metabolism
